MapMan bin: Cell cycle organisation > mitosis and meiosis > meiotic recombination > meiotic crossover > RTR Holliday junction dissolution complex
Species: Capsicum annuum
Database: MapMan bin assignment (PLAZA 5.0)
Identifier: 13.3.5.5.3
Parent bin: Cell cycle organisation > mitosis and meiosis > meiotic recombination > meiotic crossover
Child terms with annotated genes: Cell cycle organisation > mitosis and meiosis > meiotic recombination > meiotic crossover > RTR Holliday junction dissolution complex > helicase component RecQ4A (1); Cell cycle organisation > mitosis and meiosis > meiotic recombination > meiotic crossover > RTR Holliday junction dissolution complex > topoisomerase component TOP3-alpha (1); Cell cycle organisation > mitosis and meiosis > meiotic recombination > meiotic crossover > RTR Holliday junction dissolution complex > non-catalytic component RMI1 (1); Cell cycle organisation > mitosis and meiosis > meiotic recombination > meiotic crossover > RTR Holliday junction dissolution complex > non-catalytic accessory component RMI2 (1)

Cell cycle organisation > mitosis and meiosis > meiotic recombination > meiotic crossover > RTR Holliday junction dissolution complex > helicase component RecQ4A (1):
CAN.G798.21

Cell cycle organisation > mitosis and meiosis > meiotic recombination > meiotic crossover > RTR Holliday junction dissolution complex > topoisomerase component TOP3-alpha (1):
- CAN.G163.2

Cell cycle organisation > mitosis and meiosis > meiotic recombination > meiotic crossover > RTR Holliday junction dissolution complex > non-catalytic component RMI1 (1):
- CAN.G2034.2

Cell cycle organisation > mitosis and meiosis > meiotic recombination > meiotic crossover > RTR Holliday junction dissolution complex > non-catalytic accessory component RMI2 (1):
CAN.G644.46
